One subsystem of EMBL GEMs Flavobacterium akiainvivens IK 1, a genome-scale metabolic model of Flavobacterium akiainvivens IK 1: 6 reactions and 9 genes.
The model file names no subsystems; reactions are grouped by the subsystem or pathway that their identifiers have in BiGG, VMH, KEGG or MetaCyc, so a group may be only a fragment of its pathway.

reaction | equation | compartment | EC | gene rule | PMID
Alanine racemase | L-Alanine ⇌ D-Alanine | cytosol | 5.1.1.1 | WP_054408397.1 | -
L-alanine transaminase | 2-Oxoglutarate + L-Alanine ⇌ L-Glutamate + Pyruvate | cytosol | 2.6.1.2 | WP_054405742.1 | -
Aspartate transaminase | 2-Oxoglutarate + L-Aspartate ⇌ L-Glutamate + Oxaloacetate | cytosol | 2.6.1.1 | WP_054405742.1 or WP_054406394.1 or WP_054406898.1 or WP_054407820.1 or WP_054409581.1 | -
L-asparaginase | L-Asparagine + H2O → L-Aspartate + Ammonium | periplasm | 3.5.1.38 | WP_054409061.1 | -
L-asparaginase | L-Asparagine + H2O → L-Aspartate + Ammonium | cytosol | 3.5.1.38 | WP_054409061.1 or WP_054409943.1 | -
Asparagine synthase (glutamine-hydrolysing) | L-Aspartate + ATP + L-Glutamine + H2O → AMP + L-Asparagine + L-Glutamate + H+ + Diphosphate | cytosol | 6.3.5.4 | WP_054405728.1 | -

Genes: WP_054408397.1, WP_054405742.1, WP_054409061.1, WP_054409943.1, WP_054405728.1, WP_054406394.1, WP_054406898.1, WP_054407820.1, WP_054409581.1

Subsystem: Alanine and Aspartate Metabolism